A KEGG organism pathway
Organism: Yersinia pestis CO92 (biovar Orientalis) (Prokaryotes > Bacteria > Enterobacteria > Yersinia)
Projected from a reference pathway through KEGG orthologs, so not all of it need apply to this organism.

[Reaction sequence 1 (genes listed for only part of it)]
1. UDP-N-acetyl-alpha-D-glucosamine => UDP-3-O-(3-hydroxytetradecanoyl)-N-acetylglucosamine. (3R)-3-Hydroxytetradecanoyl-[acyl-carrier protein] + UDP-N-acetyl-alpha-D-glucosamine <=> Acyl-carrier protein + UDP-3-O-(3-hydroxytetradecanoyl)-N-acetylglucosamine (R04567, EC 2.3.1.129). Catalysed by UDP-N-acetylglucosamine acyltransferase: lpxA (YPO1056).
2. UDP-3-O-(3-hydroxytetradecanoyl)-N-acetylglucosamine => UDP-3-O-(3-hydroxytetradecanoyl)-D-glucosamine. UDP-3-O-(3-hydroxytetradecanoyl)-N-acetylglucosamine + H2O <=> UDP-3-O-(3-hydroxytetradecanoyl)-D-glucosamine + Acetate (R04587, EC 3.5.1.108). Catalysed by UDP-3-O-[3-hydroxymyristoyl] N-acetylglucosamine deacetylase: asmB (YPO0561).
3. UDP-3-O-(3-hydroxytetradecanoyl)-D-glucosamine => UDP-2,3-bis(3-hydroxytetradecanoyl)glucosamine. UDP-3-O-(3-hydroxytetradecanoyl)-D-glucosamine + (3R)-3-Hydroxytetradecanoyl-[acyl-carrier protein] <=> UDP-2,3-bis(3-hydroxytetradecanoyl)glucosamine + Acyl-carrier protein (R04550, EC 2.3.1.191). Catalysed by UDP-3-O-[3-hydroxymyristoyl] glucosamine N-acyltransferase: firA (YPO1054).
4. UDP-2,3-bis(3-hydroxytetradecanoyl)glucosamine => Lipid X. UDP-2,3-bis(3-hydroxytetradecanoyl)glucosamine + H2O <=> UMP + Lipid X (R04549, EC 3.6.1.54). Catalysed by UDP-2,3-diacylglucosamine hydrolase: YPO3075.
5. UDP-2,3-bis(3-hydroxytetradecanoyl)glucosamine + Lipid X => Lipid A disaccharide. UDP-2,3-bis(3-hydroxytetradecanoyl)glucosamine + Lipid X <=> UDP + Lipid A disaccharide (R04606, EC 2.4.1.182). Catalysed by lipid-A-disaccharide synthase: lpxB (YPO1057).
6. Lipid A disaccharide => 2,3,2'3'-Tetrakis(3-hydroxytetradecanoyl)-D-glucosaminyl-1,6-beta-D-glucosamine 1,4'-bisphosphate. ATP + Lipid A disaccharide <=> ADP + 2,3,2'3'-Tetrakis(3-hydroxytetradecanoyl)-D-glucosaminyl-1,6-beta-D-glucosamine 1,4'-bisphosphate (R04657, EC 2.7.1.130). Catalysed by tetraacyldisaccharide 4'-kinase: lpxK (YPO1396).
7. 2,3,2'3'-Tetrakis(3-hydroxytetradecanoyl)-D-glucosaminyl-1,6-beta-D-glucosamine 1,4'-bisphosphate => 3-Deoxy-D-manno-octulosonyl-lipid IV(A). 2,3,2'3'-Tetrakis(3-hydroxytetradecanoyl)-D-glucosaminyl-1,6-beta-D-glucosamine 1,4'-bisphosphate + CMP-3-deoxy-D-manno-octulosonate <=> 3-Deoxy-D-manno-octulosonyl-lipid IV(A) + CMP (R04658, EC 2.4.99.12). Catalysed by 3-deoxy-D-manno-octulosonic-acid transferase: kdtA (YPO0055).
8. 3-Deoxy-D-manno-octulosonyl-lipid IV(A) => KDO2-lipid IVA. 3-Deoxy-D-manno-octulosonyl-lipid IV(A) + CMP-3-deoxy-D-manno-octulosonate <=> KDO2-lipid IVA + CMP (R05074, EC 2.4.99.13). Catalysed by 3-deoxy-D-manno-octulosonic-acid transferase: kdtA.
9. KDO2-lipid IVA => Lauroyl-KDO2-lipid IV(A). Reaction R05146. No gene is listed for this step.
10. Lauroyl-KDO2-lipid IV(A) => KDO2-lipid A. Tetradecanoyl-[acp] + Lauroyl-KDO2-lipid IV(A) <=> KDO2-lipid A + Acyl-carrier protein (R05075, EC 2.3.1.243). Catalysed by lauroyl-Kdo2-lipid IVA myristoyltransferase: msbB (YPO2063).

[Further reactions]
- 1-Dephospho-KDO2-lipid A => 1-PEtN-KDO2-lipid A. Phosphatidylethanolamine + 1-Dephospho-KDO2-lipid A <=> Diacylglycerol + 1-PEtN-KDO2-lipid A (R12202, EC 2.7.8.43). Catalysed by lipid A ethanolaminephosphotransferase: YPO2377.
- Undecaprenyl phosphate alpha-L-Ara4N + 2,3,2'3'-Tetrakis(3-hydroxytetradecanoyl)-D-glucosaminyl-1,6-beta-D-glucosamine 1,4'-bisphosphate => Lipid IIA. Undecaprenyl phosphate alpha-L-Ara4N + 2,3,2'3'-Tetrakis(3-hydroxytetradecanoyl)-D-glucosaminyl-1,6-beta-D-glucosamine 1,4'-bisphosphate <=> Lipid IIA + di-trans,poly-cis-Undecaprenyl phosphate (R09773, EC 2.4.2.43). Catalysed by 4-amino-4-deoxy-L-arabinose transferase: YPO2418.
- Lipid IIA => Lipid IIB. Palmitoylphosphatidylcholine + Lipid IIA <=> 2-Acyl-sn-glycero-3-phosphocholine + Lipid IIB (R12206, EC 2.3.1.251). Catalysed by lipid IVA palmitoyltransferase: YPO1744.
- 2,3,2'3'-Tetrakis(3-hydroxytetradecanoyl)-D-glucosaminyl-1,6-beta-D-glucosamine 1,4'-bisphosphate => Lipid IVB. Palmitoylphosphatidylcholine + 2,3,2'3'-Tetrakis(3-hydroxytetradecanoyl)-D-glucosaminyl-1,6-beta-D-glucosamine 1,4'-bisphosphate <=> 2-Acyl-sn-glycero-3-phosphocholine + Lipid IVB (R12187, EC 2.3.1.251). Catalysed by lipid IVA palmitoyltransferase: YPO1744.
- Undecaprenyl phosphate alpha-L-Ara4N + Lipid IVB => Lipid IIB. Undecaprenyl phosphate alpha-L-Ara4N + Lipid IVB <=> Lipid IIB + di-trans,poly-cis-Undecaprenyl phosphate (R12207, EC 2.4.2.43). Catalysed by 4-amino-4-deoxy-L-arabinose transferase: YPO2418.
- Deacyl-lipid IVA => Deacyl-lipid IVB. Palmitoylphosphatidylcholine + Deacyl-lipid IVA <=> 2-Acyl-sn-glycero-3-phosphocholine + Deacyl-lipid IVB (R12200, EC 2.3.1.251). Catalysed by lipid IVA palmitoyltransferase: YPO1744.
- KDO2-lipid IVA => (9Z)-Hexadec-9-enoyl-KDO2-lipid IV(A). Hexadecenoyl-[acyl-carrier protein] + KDO2-lipid IVA <=> (9Z)-Hexadec-9-enoyl-KDO2-lipid IV(A) + Acyl-carrier protein (R10906, EC 2.3.1.242). Catalysed by KDO2-lipid IV(A) palmitoleoyltransferase: ddg (YPO3632).
- (9Z)-Hexadec-9-enoyl-KDO2-lipid IV(A) => Palmitoleoyl-myristoyl-KDO2-lipid A. Tetradecanoyl-[acp] + (9Z)-Hexadec-9-enoyl-KDO2-lipid IV(A) <=> Palmitoleoyl-myristoyl-KDO2-lipid A + Acyl-carrier protein (R12197, EC 2.3.1.243). Catalysed by lauroyl-Kdo2-lipid IVA myristoyltransferase: msbB.
- Undecaprenyl phosphate alpha-L-Ara4N + KDO2-lipid A => alpha-Kdo-(2->4)-alpha-Kdo-(2->6)-[4-P-L-Ara4N]-lipid A. KDO2-lipid A + Undecaprenyl phosphate alpha-L-Ara4N <=> alpha-Kdo-(2->4)-alpha-Kdo-(2->6)-[4-P-L-Ara4N]-lipid A + di-trans,poly-cis-Undecaprenyl phosphate (R09781, EC 2.4.2.43). Catalysed by 4-amino-4-deoxy-L-arabinose transferase: YPO2418.
- KDO2-lipid A => KDO2-lipid A 1-diphosphate. di-trans,poly-cis-Undecaprenyl diphosphate + KDO2-lipid A <=> di-trans,poly-cis-Undecaprenyl phosphate + KDO2-lipid A 1-diphosphate (R11186, EC 2.7.4.29). Catalysed by Kdo2-lipid A phosphotransferase: YPO1276.
- KDO2-lipid A => PEtN-KDO2-lipid A. Phosphatidylethanolamine + KDO2-lipid A <=> 1,2-Diacyl-sn-glycerol + PEtN-KDO2-lipid A (R11204, EC 2.7.8.42). Catalysed by KDO II ethanolaminephosphotransferase: yhjW (YPO4013).
- KDO2-lipid A => KDO2-lipid A 1-(2-aminoethyl diphosphate). Phosphatidylethanolamine + KDO2-lipid A <=> Diacylglycerol + KDO2-lipid A 1-(2-aminoethyl diphosphate) (R11555, EC 2.7.8.43). Catalysed by lipid A ethanolaminephosphotransferase: YPO2377.
- KDO2-lipid A 1-(2-aminoethyl diphosphate) => KDO2-lipid A 1,4'-bis(2-aminoethyl diphosphate). Phosphatidylethanolamine + KDO2-lipid A 1-(2-aminoethyl diphosphate) <=> Diacylglycerol + KDO2-lipid A 1,4'-bis(2-aminoethyl diphosphate) (R11557, EC 2.7.8.43). Catalysed by lipid A ethanolaminephosphotransferase: YPO2377.
- KDO2-lipid A => C16-KDO2-lipid A. Palmitoylphosphatidylcholine + KDO2-lipid A <=> 2-Acyl-sn-glycero-3-phosphocholine + C16-KDO2-lipid A (R12211, EC 2.3.1.251). Catalysed by lipid IVA palmitoyltransferase: YPO1744.
- D-Arabinose 5-phosphate => 3-Deoxy-D-manno-octulosonate 8-phosphate. 3-Deoxy-D-manno-octulosonate 8-phosphate + Orthophosphate <=> Phosphoenolpyruvate + D-Arabinose 5-phosphate + H2O (R03254, EC 2.5.1.55). Catalysed by 2-dehydro-3-deoxyphosphooctonate aldolase (KDO 8-P synthase): kdsA (YPO2021).
- 3-Deoxy-D-manno-octulosonate 8-phosphate => 3-Deoxy-D-manno-octulosonate. 3-Deoxy-D-manno-octulosonate 8-phosphate + H2O <=> 3-Deoxy-D-manno-octulosonate + Orthophosphate (R03350, EC 3.1.3.45). Catalysed by 3-deoxy-D-manno-octulosonate 8-phosphate phosphatase (KDO 8-P phosphatase): YPO3578.
- 3-Deoxy-D-manno-octulosonate => CMP-3-deoxy-D-manno-octulosonate. CTP + 3-Deoxy-D-manno-octulosonate <=> Diphosphate + CMP-3-deoxy-D-manno-octulosonate (R03351, EC 2.7.7.38). Catalysed by 3-deoxy-manno-octulosonate cytidylyltransferase (CMP-KDO synthetase): kdsB (YPO1400).
- Sedoheptulose 7-phosphate <=> D-glycero-beta-D-manno-Heptose 7-phosphate (R05645, EC 5.3.1.28). Catalysed by D-sedoheptulose 7-phosphate isomerase: gmhA (YPO3243).
- D-glycero-beta-D-manno-Heptose 7-phosphate => D-glycero-beta-D-manno-Heptose 1,7-bisphosphate. ATP + D-glycero-beta-D-manno-Heptose 7-phosphate <=> ADP + D-glycero-beta-D-manno-Heptose 1,7-bisphosphate (R05646, EC 2.7.1.167). Catalysed by D-beta-D-heptose 7-phosphate kinase / D-beta-D-heptose 1-phosphate adenosyltransferase: rfaE (YPO0654).
- D-glycero-beta-D-manno-Heptose 1,7-bisphosphate => D-glycero-beta-D-manno-Heptose 1-phosphate. D-glycero-beta-D-manno-Heptose 1,7-bisphosphate + H2O <=> D-glycero-beta-D-manno-Heptose 1-phosphate + Orthophosphate (R05647, EC 3.1.3.82). Catalysed by D-glycero-D-manno-heptose 1,7-bisphosphate phosphatase: YPO1074.
- D-glycero-beta-D-manno-Heptose 1-phosphate => ADP-D-glycero-beta-D-manno-heptose. ATP + D-glycero-beta-D-manno-Heptose 1-phosphate <=> Diphosphate + ADP-D-glycero-beta-D-manno-heptose (R05644, EC 2.7.7.70). Catalysed by D-beta-D-heptose 7-phosphate kinase / D-beta-D-heptose 1-phosphate adenosyltransferase: rfaE.
- ADP-D-glycero-beta-D-manno-heptose <=> ADP-L-glycero-beta-D-manno-heptose (R05176, EC 5.1.3.20). Catalysed by ADP-L-glycero-D-manno-heptose 6-epimerase: htrM (YPO0058).
- Sedoheptulose 7-phosphate <=> D-glycero-alpha-D-manno-Heptose 7-phosphate (R09769, EC 5.3.1.28). Catalysed by D-sedoheptulose 7-phosphate isomerase: gmhA.
- D-glycero-alpha-D-manno-Heptose 1,7-bisphosphate => D-glycero-alpha-D-manno-Heptose 1-phosphate. D-glycero-alpha-D-manno-Heptose 1,7-bisphosphate + H2O <=> D-glycero-alpha-D-manno-Heptose 1-phosphate + Orthophosphate (R09771, EC 3.1.3.83). Catalysed by D-glycero-D-manno-heptose 1,7-bisphosphate phosphatase: YPO1074.
- D-Arabinose 5-phosphate <=> D-Ribulose 5-phosphate (R01530, EC 5.3.1.13). Catalysed by arabinose-5-phosphate isomerase: YPO3577.
- 3-Deoxy-D-manno-octulosonyl-lipid IV(A) + CMP-3-deoxy-D-manno-octulosonate <=> Di[3-deoxy-D-manno-octulosonyl]-lipid IV(A) + CMP (R06285, EC 2.4.99.13). Catalysed by 3-deoxy-D-manno-octulosonic-acid transferase: kdtA.

[Other genes on the map]
- rfa-2 (YPO0056): lipopolysaccharide heptosyltransferase-1 [K02841; EC 2.4.99.23]
- rfaF (YPO0057): ADP-heptose--LPS heptosyltransferase II [K02843; EC 2.4.99.24]
- YPO0416: putative lipopolysaccharide core biosynthesis protein [K02849; EC 2.4.99.25]

[Compounds on the reference map, across all species]
UDP-N-acetyl-alpha-D-glucosamine; D-Ribulose 5-phosphate; Acyl-carrier protein; D-Arabinose 5-phosphate; 3-Deoxy-D-manno-octulosonate; Octadecanoyl-[acyl-carrier protein]; CMP-3-deoxy-D-manno-octulosonate; 3-Deoxy-D-manno-octulosonate 8-phosphate; UDP-2,3-bis(3-hydroxytetradecanoyl)glucosamine; UDP-3-O-(3-hydroxytetradecanoyl)-N-acetylglucosamine; Lipid X; 2,3,2'3'-Tetrakis(3-hydroxytetradecanoyl)-D-glucosaminyl-1,6-beta-D-glucosamine 1,4'-bisphosphate; Lipid A disaccharide; Dodecanoyl-[acyl-carrier protein]; Sedoheptulose 7-phosphate; Tetradecanoyl-[acp]; UDP-3-O-(3-hydroxytetradecanoyl)-D-glucosamine; 3-Deoxy-D-manno-octulosonyl-lipid IV(A); KDO2-lipid IVA; KDO2-lipid A; Lauroyl-KDO2-lipid IV(A); ADP-D-glycero-beta-D-manno-heptose; ADP-L-glycero-beta-D-manno-heptose; D-glycero-beta-D-manno-Heptose 7-phosphate; D-glycero-beta-D-manno-Heptose 1-phosphate; D-glycero-beta-D-manno-Heptose 1,7-bisphosphate; 4-O-Phospho-alpha-Kdo-(2->6)-lipid IVA; D-glycero-alpha-D-manno-Heptose 7-phosphate; D-glycero-alpha-D-manno-Heptose 1,7-bisphosphate; D-glycero-alpha-D-manno-Heptose 1-phosphate; GDP-D-glycero-alpha-D-manno-heptose; Lipid IIA; alpha-Kdo-(2->4)-alpha-Kdo-(2->6)-[4-P-L-Ara4N]-lipid A; (9Z)-Hexadec-9-enoyl-KDO2-lipid IV(A); KDO2-lipid A 1-diphosphate; PEtN-KDO2-lipid A; KDO2-lipid A 1-(2-aminoethyl diphosphate); KDO2-lipid A 1,4'-bis(2-aminoethyl diphosphate); Lipid IVB; Deacyl-lipid IVB; Deacyl-lipid IVA; H. pylori KDO2-lipid A; Palmitoleoyl-myristoyl-KDO2-lipid A; 3'-O-Deacylated KDO2-lipid A; C16-KDO2-lipid A; 1-Dephospho-KDO2-lipid A; 1-PEtN-KDO2-lipid A; 1-PEtN-KDO-lipid A; 4'-Dephosphorylated 1-PEtN-KDO-lipid A; H. pylori KDO-lipid A; Stearoyl-KDO2-lipid IVA; Lipid IIB; (S)-2-Hydroxymyristate-modified lipid A; H. pylori KDO2-lipid IVA

This pathway is Lipopolysaccharide biosynthesis - Yersinia pestis CO92 (biovar Orientalis).
KEGG pathway ype00540
Class: Metabolism > Glycan biosynthesis and metabolism

Lipopolysaccharide (LPS) is the major component of the outer membrane of Gram-negative bacteria consisting of three domains: a hydrophobic anchor called lipid A, a non-repeating core oligosaccharide (OS) and a repetitive glycan polymer called O-antigen or O-polysaccharide (O-PS). The enzymes for the biosynthesis of lipid A are well conserved among Gram-negative bacterial species. The core OS connecting lipid A with O-antigen is divided into inner and outer parts. Five core types, K-12 and R1-R4, are identified in Escherichia coli, with the common inner part composed of Kdo (ketodeoxyoctulosonic acid) and Hep (heptose) residues and the outer part made of various sugar residues. O-antigen is the most variable part used for serotyping of pathogenic Escherichia coli, where about 170 types are known. All three domains are involved in toxicity, pathogenicity, antimicrobial resistance and other activities.

[Related pathways]
- Pentose phosphate pathway; Amino sugar and nucleotide sugar metabolism
